Pathway: Tryptophan metabolism - Mycolicibacterium gadium
KEGG pathway mgad00380
Organism: Mycolicibacterium gadium (Prokaryotes > Bacteria > Actinomycetota > Mycolicibacterium)
The steps and any description are KEGG's general ones. This genome's genes are matched to them by orthology.
Class: Metabolism > Amino acid metabolism

Reactions
5-Hydroxy-L-tryptophan => Serotonin. 5-Hydroxy-L-tryptophan <=> Serotonin + CO2 (R02701, EC 4.1.1.28). Catalysed by aromatic-L-amino-acid/L-tryptophan decarboxylase: MGAD_08900.
L-Tryptophan => Tryptamine. L-Tryptophan <=> Tryptamine + CO2 (R00685, EC 4.1.1.105, 4.1.1.28). Catalysed by aromatic-L-amino-acid/L-tryptophan decarboxylase: MGAD_08900.
3-Hydroxyanthranilate => Cinnavalininate. 2 3-Hydroxyanthranilate + 4 Oxygen <=> Cinnavalininate + 2 Superoxide + 2 Hydrogen peroxide + 2 H+ (R02670, EC 1.11.1.21, 1.11.1.6). Catalysed by catalase: MGAD_39130; catalase-peroxidase: katG2 (MGAD_09150).
Indole-3-acetaldehyde => Indole-3-acetate. Indole-3-acetaldehyde + NAD+ + H2O <=> Indole-3-acetate + NADH + H+ (R02678, EC 1.2.1.3). Catalysed by aldehyde dehydrogenase (NAD+): MGAD_06950, MGAD_11850, MGAD_17040, MGAD_17560, MGAD_19630, MGAD_21030, MGAD_21440, MGAD_32370, MGAD_33960, MGAD_36190, MGAD_44440, MGAD_45570, MGAD_50490, MGAD_51170, MGAD_57290.
(Indol-3-yl)acetamide => Indole-3-acetate. (Indol-3-yl)acetamide + H2O <=> Indole-3-acetate + Ammonia (R03096, EC 3.5.1.4). Catalysed by amidase: MGAD_01770, MGAD_17140, MGAD_34990, MGAD_43510, amiB2 (MGAD_54510), MGAD_55890.
3-Indoleacetonitrile => (Indol-3-yl)acetamide. (Indol-3-yl)acetamide <=> 3-Indoleacetonitrile + H2O (R04020, EC 4.2.1.84). Catalysed by nitrile hydratase subunit alpha: nthA (MGAD_12890); nitrile hydratase subunit beta: MGAD_12880.
3-Hydroxykynurenamine => 4,8-Dihydroxyquinoline. 3-Hydroxykynurenamine + Oxygen <=> 4,8-Dihydroxyquinoline + Ammonia + Hydrogen peroxide (R04907, EC 1.4.3.4). Catalysed by monoamine oxidase: MGAD_24060, MGAD_29290, MGAD_39760.
2-Oxoadipate => Glutaryl-CoA. 2-Oxoadipate + CoA + NAD+ <=> Glutaryl-CoA + CO2 + NADH + H+ (R01933, EC 1.2.1.-). Catalysed by dihydrolipoyl dehydrogenase: lpdA (MGAD_48890).
Crotonoyl-CoA => (S)-3-Hydroxybutanoyl-CoA. (S)-3-Hydroxybutanoyl-CoA <=> Crotonoyl-CoA + H2O (R03026, EC 4.2.1.17). Catalysed by enoyl-CoA hydratase: MGAD_11810, echA17 (MGAD_18800), MGAD_30010, MGAD_57940; 3-hydroxyacyl-CoA dehydrogenase / enoyl-CoA hydratase / 3-hydroxybutyryl-CoA epimerase: MGAD_35040.
(S)-3-Hydroxybutanoyl-CoA => Acetoacetyl-CoA. (S)-3-Hydroxybutanoyl-CoA + NAD+ <=> Acetoacetyl-CoA + NADH + H+ (R01975, EC 1.1.1.35). Catalysed by 3-hydroxyacyl-CoA dehydrogenase / enoyl-CoA hydratase / 3-hydroxybutyryl-CoA epimerase: MGAD_35040.
Acetoacetyl-CoA => Acetyl-CoA. 2 Acetyl-CoA <=> CoA + Acetoacetyl-CoA (R00238, EC 2.3.1.16, 2.3.1.9). Catalysed by acetyl-CoA C-acetyltransferase: MGAD_07930, MGAD_19780, MGAD_19900, MGAD_22930, MGAD_29970, MGAD_32900, MGAD_33850, MGAD_35050, MGAD_36910, MGAD_45720, MGAD_55580.
5-Hydroxykynurenine => 5-Hydroxykynurenamine. 5-Hydroxykynurenamine + CO2 <=> 5-Hydroxykynurenine (R04909, EC 4.1.1.28). Catalysed by aromatic-L-amino-acid/L-tryptophan decarboxylase: MGAD_08900.
5-Hydroxykynurenamine => 4,6-Dihydroxyquinoline. 5-Hydroxykynurenamine + H2O + Oxygen <=> 4,6-Dihydroxyquinoline + Ammonia + Hydrogen peroxide + H2O (R04908, EC 1.4.3.4). Catalysed by monoamine oxidase: MGAD_24060, MGAD_29290, MGAD_39760.
Serotonin => 5-Hydroxyindoleacetaldehyde. Serotonin + H2O + Oxygen <=> 5-Hydroxyindoleacetaldehyde + Ammonia + Hydrogen peroxide (R02908, EC 1.4.3.4). Catalysed by monoamine oxidase: MGAD_24060, MGAD_29290, MGAD_39760.
5-Hydroxyindoleacetaldehyde => 5-Hydroxyindoleacetate. 5-Hydroxyindoleacetaldehyde + NAD+ + H2O <=> 5-Hydroxyindoleacetate + H+ + NADH (R04903, EC 1.2.1.3). Catalysed by aldehyde dehydrogenase (NAD+): MGAD_06950, MGAD_11850, MGAD_17040, MGAD_17560, MGAD_19630, MGAD_21030, MGAD_21440, MGAD_32370, MGAD_33960, MGAD_36190, MGAD_44440, MGAD_45570, MGAD_50490, MGAD_51170, MGAD_57290.
Melatonin => 6-Hydroxymelatonin. Melatonin + [Reduced NADPH---hemoprotein reductase] + Oxygen <=> 6-Hydroxymelatonin + [Oxidized NADPH---hemoprotein reductase] + H2O (R03629, EC 1.14.14.1). Catalysed by cytochrome P450 / NADPH-cytochrome P450 reductase: MGAD_23110.
Tryptamine => Indole-3-acetaldehyde. Tryptamine + H2O + Oxygen <=> Indole-3-acetaldehyde + Ammonia + Hydrogen peroxide (R02173, EC 1.4.3.4). Catalysed by monoamine oxidase: MGAD_24060, MGAD_29290, MGAD_39760.

Compounds on the reference map, across all species
Acetyl-CoA; L-Tryptophan; Anthranilate; 2-Oxoadipate; L-Kynurenine; Indolepyruvate; Acetoacetyl-CoA; Tryptamine; Indole; Glutaryl-CoA; 3-Hydroxyanthranilate; Indole-3-acetaldehyde; 5-Hydroxy-L-tryptophan; Serotonin; Crotonoyl-CoA; Indole-3-acetate; Indole-3-ethanol; N-Acetylserotonin; 7,8-Dihydroxykynurenate; (S)-3-Hydroxybutanoyl-CoA; 7,8-Dihydro-7,8-dihydroxykynurenate; 4-(2-Aminophenyl)-2,4-dioxobutanoate; Melatonin; 4-Hydroxy-2-quinolinecarboxylic acid; 2-Aminophenol; 2-Aminophenoxazin-3-one; N-Acetylisatin; 2-Aminomuconate; N-Acetylindoxyl; Xanthurenic acid; (Indol-3-yl)acetamide; L-Formylkynurenine; 2,3-Dihydroxyindole; Indole-3-acetaldehyde oxime; 3-Indoleacetonitrile; 3-Hydroxy-L-kynurenine; (Indol-3-yl)glycolaldehyde; gamma-Oxalocrotonate; 2-Formylaminobenzaldehyde; Quinolinate; 2-Aminomuconate semialdehyde; 2-Amino-3-carboxymuconate semialdehyde; 5-Hydroxyindoleacetaldehyde; 5-Hydroxyindoleacetate; 3-Hydroxykynurenamine; 4,8-Dihydroxyquinoline; 5-Hydroxykynurenamine; 4,6-Dihydroxyquinoline; Cinnavalininate; 5-(3'-Carboxy-3'-oxopropenyl)-4,6-dihydroxypicolinate; Formyl-N-acetyl-5-methoxykynurenamine; 6-Hydroxymelatonin; 3-Methylindolepyruvate; 4-(2-Amino-3-hydroxyphenyl)-2,4-dioxobutanoate; 5-Hydroxyindolepyruvate; Formyl-5-hydroxykynurenamine; 5-Hydroxy-N-formylkynurenine; 5-Hydroxykynurenine; 4-(2-Amino-5-hydroxyphenyl)-2,4-dioxobutanoate; Formylanthranilate; 5-(2'-Formylethyl)-4,6-dihydroxypicolinate; 5-(2'-Carboxyethyl)-4,6-dihydroxypicolinate; 5-(3'-Carboxy-3'-oxopropyl)-4,6-dihydroxypicolinate; Indoxyl; 5-Methoxytryptamine; 5-Methoxyindoleacetate; 6-Hydroxykynurenate; 8-Methoxykynurenate; 3-Methoxyanthranilate; 5-Hydroxyindoleacetylglycine; 3-Methyldioxyindole; 2-Formaminobenzoylacetate; Glucobrassicin; N-Methylserotonin; N-Methyltryptamine; Skatole; Picolinic acid; Indolylmethylthiohydroximate; Indolylmethyl-desulfoglucosinolate; S-(Indolylmethylthiohydroximoyl)-L-cysteine; N-Hydroxyl-tryptamine; (R)-(Indol-3-yl)lactate; 2-Oxoindole-3-acetate

Related pathways
Glycolysis / Gluconeogenesis; Benzoate degradation; Phenylalanine, tyrosine and tryptophan biosynthesis; Aminobenzoate degradation; Nicotinate and nicotinamide metabolism
